Path2Models BMID000000141102: Aflatoxin biosynthesis
Organism: Pelotomaculum thermopropionicum (strain DSM 13744 / JCM 10971 / SI)
1 reaction and 3 genes.
The model assigns no subsystems; reactions are grouped by the KEGG pathway of their KEGG reaction, so a group may be only a fragment of its pathway. Arrows are two-way because the pipeline did not curate directions.

1. Acetyl-CoA:carbon-dioxide ligase (ADP-forming), EC 6.4.1.2
   H(+) + malonyl-CoA(5-) + ADP + phosphate ⇌ acetyl-CoA(4-) + ATP + bicarbonate  (intracellular)
   Genes: PTH_1175 or PTH_2216 or PTH_2217

Genes: PTH_1175, PTH_2216, PTH_2217